Pathway: Chloroalkane and chloroalkene degradation - Marisediminicola antarctica
KEGG pathway mant00625
Organism: Marisediminicola antarctica (Prokaryotes > Bacteria > Actinomycetota > Marisediminicola)
Projected from a reference pathway through KEGG orthologs, so not all of it need apply to this organism.
Class: Metabolism > Xenobiotics biodegradation and metabolism

Reactions
* Formaldehyde => Formate. Formaldehyde + NAD+ + H2O <=> Formate + NADH + H+ (R00604, EC 1.2.1.46). Catalysed by glutathione-independent formaldehyde dehydrogenase: BHD05_10165.
* Chloroacetaldehyde => Chloroacetic acid. Chloroacetaldehyde + NAD+ + H2O <=> Chloroacetic acid + NADH + H+ (R05286, EC 1.2.1.3). Catalysed by aldehyde dehydrogenase (NAD+): BHD05_01710, BHD05_13690.
* Chloroacetic acid => Glycolate. Chloroacetic acid + H2O <=> Glycolate + Hydrochloric acid (R05287, EC 3.8.1.2). Catalysed by 2-haloacid dehalogenase: BHD05_02795.
* trans-3-Chloro-2-propene-1-ol => trans-3-Chloroallyl aldehyde. trans-3-Chloro-2-propene-1-ol + NAD+ <=> trans-3-Chloroallyl aldehyde + NADH + H+ (R05233, EC 1.1.1.1). Catalysed by S-(hydroxymethyl)glutathione dehydrogenase / alcohol dehydrogenase: BHD05_11015.
* trans-3-Chloroallyl aldehyde => trans-3-Chloroacrylic acid. trans-3-Chloroallyl aldehyde + H2O <=> trans-3-Chloroacrylic acid + 2 H+ (R05237, EC 1.2.1.3). Catalysed by aldehyde dehydrogenase (NAD+): BHD05_01710, BHD05_13690.
* cis-3-Chloro-2-propene-1-ol => cis-3-Chloroallyl aldehyde. cis-3-Chloro-2-propene-1-ol + NAD+ <=> cis-3-Chloroallyl aldehyde + NADH + H+ (R05234, EC 1.1.1.1). Catalysed by S-(hydroxymethyl)glutathione dehydrogenase / alcohol dehydrogenase: BHD05_11015.
* cis-3-Chloroallyl aldehyde => cis-3-Chloroacrylic acid. cis-3-Chloroallyl aldehyde + H2O <=> cis-3-Chloroacrylic acid + 2 H+ (R05238, EC 1.2.1.3). Catalysed by aldehyde dehydrogenase (NAD+): BHD05_01710, BHD05_13690.
